FAD biosynthesis in Enterococcus caccae ATCC BAA-1240

Class: Cofactor biosynthesis. Proteins placed by automatic annotation (unreviewed entries).

Sub-pathway: FAD from FMN
Step 1 of 1: FAD synthase (EC 2.7.7.2); riboflavin kinase (EC 2.7.1.26). Genes: UC7_01764 (R3WEV9)
  FMN + ATP + H(+) = FAD + diphosphate [RHEA:17237]
  riboflavin + ATP = FMN + ADP + H(+) [RHEA:14357]
